Organism: Amborella trichopoda
Source: MapMan bin assignment (PLAZA 5.0)

Genes assigned to this bin (1):
- ATR0626G272

MapMan bin: Cellular respiration > oxidative phosphorylation > cytochrome c oxidase complex > accessory assembly components > component COX11
Identifier: 2.4.5.2.1
Parent bin: Cellular respiration > oxidative phosphorylation > cytochrome c oxidase complex > accessory assembly components
